A KEGG organism pathway
Organism: Paenibacillus macerans (Prokaryotes > Bacteria > Bacilli > Paenibacillus)
The steps and any description are KEGG's general ones. This genome's genes are matched to them by orthology.
Only part of this genome's gene assignments is listed here.

Reaction sequence 1
1) Oxaloacetate + Acetyl-CoA <=> Citrate. Citrate + CoA <=> Acetyl-CoA + H2O + Oxaloacetate (R00351, EC 2.3.3.1, 2.3.3.5). Catalysed by citrate synthase: citZ (LMZ02_15155).
2) Citrate <=> Isocitrate. Citrate <=> cis-Aconitate + H2O (R01325, EC 4.2.1.3). Catalysed by aconitate hydratase: acnA (LMZ02_10170). Then: Isocitrate <=> cis-Aconitate + H2O (R01900, EC 4.2.1.3). Catalysed by aconitate hydratase: acnA. Alternatively: Citrate <=> Isocitrate (R01324, EC 4.2.1.3). Catalysed by aconitate hydratase: acnA.
3) Isocitrate => 2-Oxoglutarate. Isocitrate + NADP+ <=> Oxalosuccinate + NADPH + H+ (R01899, EC 1.1.1.42). Catalysed by isocitrate dehydrogenase: icd (LMZ02_15160). Then: Oxalosuccinate <=> 2-Oxoglutarate + CO2 (R00268, EC 1.1.1.42). Catalysed by isocitrate dehydrogenase: icd. Alternatively: Isocitrate + NADP+ <=> 2-Oxoglutarate + CO2 + NADPH + H+ (R00267, EC 1.1.1.42). Catalysed by isocitrate dehydrogenase: icd.

Reaction sequence 2 (genes listed for only part of it)
1) 2-Oxoglutarate + Enzyme N6-(lipoyl)lysine => [Dihydrolipoyllysine-residue succinyltransferase] S-succinyldihydrolipoyllysine. Reaction R00621 then R03316 or R01700.
2) [Dihydrolipoyllysine-residue succinyltransferase] S-succinyldihydrolipoyllysine <=> Succinyl-CoA + Enzyme N6-(dihydrolipoyl)lysine. Reaction R02570.
3) Enzyme N6-(dihydrolipoyl)lysine <=> Enzyme N6-(lipoyl)lysine. Enzyme N6-(dihydrolipoyl)lysine + NAD+ <=> Enzyme N6-(lipoyl)lysine + NADH + H+ (R07618, EC 1.8.1.4). Catalysed by dihydrolipoyl dehydrogenase: lpdA (LMZ02_20385), lpdA (LMZ02_25115).
Alternative to steps 1-2: 2-Oxoglutarate <=> Succinyl-CoA. 2 Reduced ferredoxin + Succinyl-CoA + CO2 + 2 H+ <=> 2 Oxidized ferredoxin + 2-Oxoglutarate + CoA (R01197, EC 1.2.7.11, 1.2.7.3). Catalysed by 2-oxoglutarate/2-oxoacid ferredoxin oxidoreductase subunit alpha: LMZ02_23120; 2-oxoglutarate/2-oxoacid ferredoxin oxidoreductase subunit beta: LMZ02_23115.
4) Succinyl-CoA <=> Succinate. ATP + Succinate + CoA <=> ADP + Orthophosphate + Succinyl-CoA (R00405, EC 6.2.1.5). Catalysed by succinyl-CoA synthetase alpha subunit: sucD (LMZ02_23585); succinyl-CoA synthetase beta subunit: sucC (LMZ02_23590).
5) Succinate <=> Fumarate. Quinone + Succinate <=> Hydroquinone + Fumarate (R02164, EC 1.3.5.1). Catalysed by succinate dehydrogenase flavoprotein subunit: sdhA (LMZ02_30415); succinate dehydrogenase iron-sulfur subunit: sdhB (LMZ02_30410).
6) Fumarate <=> (S)-Malate. Reaction R01082.
7) (S)-Malate <=> Oxaloacetate. (S)-Malate + NAD+ <=> Oxaloacetate + NADH + H+ (R00342, EC 1.1.1.37). Catalysed by malate dehydrogenase: mdh (LMZ02_15165).

Reaction sequence 3
1) Pyruvate + Thiamin diphosphate => 2-(alpha-Hydroxyethyl)thiamine diphosphate. Pyruvate + Thiamin diphosphate <=> 2-(alpha-Hydroxyethyl)thiamine diphosphate + CO2 (R00014, EC 1.2.4.1). Catalysed by pyruvate dehydrogenase E1 component subunit alpha: pdhA (LMZ02_20370); pyruvate dehydrogenase E1 component subunit beta: LMZ02_20375.
2) 2-(alpha-Hydroxyethyl)thiamine diphosphate + Enzyme N6-(lipoyl)lysine <=> [Dihydrolipoyllysine-residue acetyltransferase] S-acetyldihydrolipoyllysine + Thiamin diphosphate (R03270, EC 1.2.4.1). Catalysed by pyruvate dehydrogenase E1 component subunit alpha: pdhA; pyruvate dehydrogenase E1 component subunit beta: LMZ02_20375.
3) [Dihydrolipoyllysine-residue acetyltransferase] S-acetyldihydrolipoyllysine <=> Acetyl-CoA + Enzyme N6-(dihydrolipoyl)lysine. Acetyl-CoA + Enzyme N6-(dihydrolipoyl)lysine <=> CoA + [Dihydrolipoyllysine-residue acetyltransferase] S-acetyldihydrolipoyllysine (R02569, EC 2.3.1.12). Catalysed by pyruvate dehydrogenase E2 component (dihydrolipoyllysine-residue acetyltransferase): LMZ02_20380.
Alternative to steps 1-3: Pyruvate => Acetyl-CoA. Pyruvate + CoA + NAD+ <=> Acetyl-CoA + CO2 + NADH + H+ (R00209, EC 1.2.1.104). Catalysed by pyruvate dehydrogenase E1 component subunit alpha: pdhA; pyruvate dehydrogenase E1 component subunit beta: LMZ02_20375; dihydrolipoyl dehydrogenase: lpdA; pyruvate dehydrogenase E2 component (dihydrolipoyllysine-residue acetyltransferase): LMZ02_20380. Alternatively: 2 Reduced ferredoxin + Acetyl-CoA + CO2 + 2 H+ <=> 2 Oxidized ferredoxin + Pyruvate + CoA (R01196, EC 1.2.7.1, 1.2.7.11). Catalysed by pyruvate ferredoxin oxidoreductase alpha subunit: LMZ02_23040; pyruvate ferredoxin oxidoreductase gamma subunit: LMZ02_23045; 2-oxoglutarate/2-oxoacid ferredoxin oxidoreductase subunit alpha: LMZ02_23120; 2-oxoglutarate/2-oxoacid ferredoxin oxidoreductase subunit beta: LMZ02_23115.
4) Enzyme N6-(dihydrolipoyl)lysine <=> Enzyme N6-(lipoyl)lysine. Reaction R07618 (lpdA), as in step 3 of reaction sequence 2.

This pathway is Citrate cycle (TCA cycle) - Paenibacillus macerans.
KEGG pathway pmae00020
Class: Metabolism > Carbohydrate metabolism

Modules complete in this genome
Citrate cycle, first carbon oxidation, oxaloacetate => 2-oxoglutarate (M00010)
Citrate cycle, second carbon oxidation, 2-oxoglutarate => oxaloacetate (M00011)
Pyruvate oxidation, pyruvate => acetyl-CoA (M00307)
